Aromatic amino acid biosynthesis in Desulfarculus baarsii DSM 2075

Genome GCF_000143965.1 (Thermodesulfobacteriota); 18 of 23 orthologous groups present.

- AroGA, 3-deoxy-D-arabino-heptulosonate 7-phosphate (DAHP) synthase (COG2876; EC 2.5.1.54): DEBA_RS02400 (WP_013257309.1, 296 aa), DEBA_RS09455 (WP_013258699.1, 343 aa), DEBA_RS16065 (WP_013260004.1, 346 aa)
- AroB, 3-dehydroquinate synthetase (COG0337; EC 4.2.3.4): DEBA_RS16080 (WP_013260007.1, 520 aa)
- AroQ, 3-dehydroquinate dehydratase (COG0757; EC 4.2.1.10): DEBA_RS16090 (WP_013260009.1, 144 aa)
- AroE, Shikimate 5-dehydrogenase (COG0169; EC 1.1.1.25): DEBA_RS16075 (WP_013260006.1, 276 aa)
- AroK, Shikimate kinase (COG0703; EC 2.7.1.71): DEBA_RS09240 (WP_013258658.1, 176 aa), DEBA_RS16080 (WP_013260007.1, 520 aa)
- AroA, 5-enolpyruvylshikimate-3-phosphate synthase (COG0128; EC 2.5.1.19): DEBA_RS16070 (WP_013260005.1, 421 aa)
- AroC, Chorismate synthase (COG0082; EC 4.2.3.5): DEBA_RS16085 (WP_013260008.1, 356 aa)
- PheA, Chorismate mutase (COG1605; EC 5.4.99.5): DEBA_RS02395 (WP_013257308.1, 410 aa)
- PheA2, Prephenate dehydratase (COG0077; EC 4.2.1.51): DEBA_RS02395 (WP_013257308.1, 410 aa)
- TyrA, Prephenate dehydrogenase (COG0287; EC 1.3.1.12): DEBA_RS02390 (WP_013257307.1, 259 aa)
- TrpE, Anthranilate/para-aminobenzoate synthases component I (COG0147): DEBA_RS15920 (WP_013259975.1, 754 aa), DEBA_RS16055 (WP_013260002.1, 462 aa)
- PabA, Anthranilate/para-aminobenzoate synthase component II (glutamine amidotransferase) (COG0512): DEBA_RS15915 (WP_013259974.1, 197 aa), DEBA_RS16060 (WP_013260003.1, 194 aa)
- TrpD, Anthranilate phosphoribosyltransferase glycosyltransferase domain (COG0547; EC 2.4.2.18): DEBA_RS03170 (WP_013257463.1, 345 aa)
- TrpF, Phosphoribosylanthranilate isomerase (COG0135; EC 5.3.1.24): DEBA_RS03160 (WP_013257461.1, 205 aa)
- TrpC, Indole-3-glycerol phosphate synthase (COG0134; EC 4.1.1.48): DEBA_RS03165 (WP_013257462.1, 265 aa)
- TrpA, Tryptophan synthase alpha chain (COG0159; EC 4.2.1.20): DEBA_RS03150 (WP_013257459.1, 270 aa)
- TrpB, Tryptophan synthase beta chain (COG0133; EC 4.2.1.20): DEBA_RS03155 (WP_013257460.1, 408 aa)
- TrpB2, Predicted alternative tryptophan synthase beta-subunit (paralog of TrpB) (COG1350; EC 4.2.1.20): DEBA_RS01500 (WP_013257132.1, 451 aa)
Not found in this genome: AroG1 (COG0722), AroG2 (COG3200), AroD (COG0710), AroK2 (COG1685), AroH (COG4401)
